CMP-3-deoxy-D-manno-octulosonate biosynthesis in Vreelandella maris

Class: Nucleotide-sugar biosynthesis. Proteins placed by automatic annotation (unreviewed entries).

Sub-pathway: CMP-3-deoxy-D-manno-octulosonate from 3-deoxy-D-manno-octulosonate and CTP
Step 1 of 1: 3-deoxy-manno-octulosonate cytidylyltransferase (EC 2.7.7.38). Genes: kdsB (HUO07_07960, A0A7Y6RBW4)
  3-deoxy-alpha-D-manno-oct-2-ulosonate + CTP = CMP-3-deoxy-beta-D-manno-octulosonate + diphosphate [RHEA:23448]
